5-phospho-alpha-D-ribose 1-diphosphate biosynthesis in Alligator sinensis

Class: Metabolic intermediate biosynthesis. Proteins placed by automatic annotation (unreviewed entries).

Sub-pathway: 5-phospho-alpha-D-ribose 1-diphosphate from D-ribose 5-phosphate (route I)
Step 1 of 1: ribose-phosphate diphosphokinase (EC 2.7.6.1). Genes: PRPS2 (A0A1U8D3F2)
  D-ribose 5-phosphate + ATP = 5-phospho-alpha-D-ribose 1-diphosphate + AMP + H(+) [RHEA:15609]
